Adenosylcobalamin biosynthesis in Calidifontibacillus erzurumensis

Class: Cofactor biosynthesis. Proteins placed by automatic annotation (unreviewed entries).

Sub-pathway: cob(II)yrinate a,c-diamide from sirohydrochlorin (anaerobic route)
Step 6 of 10: cobalt-precorrin-5B (C(1))-methyltransferase (EC 2.1.1.195). Genes: cbiD (HR057_02755, A0A8J8GCL6)
  Co-precorrin-5B + S-adenosyl-L-methionine = Co-precorrin-6A + S-adenosyl-L-homocysteine [RHEA:26285]
Step 10 of 10: cobyrinate a,c-diamide synthase (glutamine-hydrolyzing) (EC 6.3.5.11). Genes: cbiA (HR057_02780, A0A8J8GF49)
  cob(II)yrinate + 2 L-glutamine + 2 ATP + 2 H2O = cob(II)yrinate a,c diamide + 2 L-glutamate + 2 ADP + 2 phosphate + 2 H(+) [RHEA:26289]

Sub-pathway: adenosylcobalamin from cob(II)yrinate a,c-diamide
Step 2 of 7: corrinoid adenosyltransferase (EC 2.5.1.17). Genes: HR057_01770 (A0A8J8GBP8), HR057_10165 (A0A8J8KBZ5)
  2 cob(II)alamin + reduced [electron-transfer flavoprotein] + 2 ATP = 2 adenosylcob(III)alamin + 2 triphosphate + oxidized [electron-transfer flavoprotein] + 3 H(+) [RHEA:28671]
  2 cob(II)yrinate a,c diamide + reduced [electron-transfer flavoprotein] + 2 ATP = 2 adenosylcob(III)yrinate a,c-diamide + 2 triphosphate + oxidized [electron-transfer flavoprotein] + 3 H(+) [RHEA:11528]
Step 5 of 7: adenosylcobinamide-phosphate guanylyltransferase (EC 2.7.7.62); adenosylcobinamide kinase (EC 2.7.1.156). Genes: HR057_01750 (A0A8J8KAW7)
  adenosylcob(III)inamide phosphate + GTP + H(+) = adenosylcob(III)inamide-GDP + diphosphate [RHEA:22712]
  adenosylcob(III)inamide + ATP = adenosylcob(III)inamide phosphate + ADP + H(+) [RHEA:15769]
  adenosylcob(III)inamide + GTP = adenosylcob(III)inamide phosphate + GDP + H(+) [RHEA:15765]
Step 7 of 7: adenosylcobinamide-GDP ribazoletransferase (EC 2.7.8.26). Genes: cobS (HR057_01755, A0A8J8KA64)
  alpha-ribazole 5'-phosphate + adenosylcob(III)inamide-GDP = adenosylcob(III)alamin 5'-phosphate + GMP + H(+) [RHEA:23560]
  alpha-ribazole + adenosylcob(III)inamide-GDP = adenosylcob(III)alamin + GMP + H(+) [RHEA:16049]

Not placed at a step:
Other members. Genes: cbiN (HR057_02720, A0A8J8GBD5), cobQ (HR057_02785, A0A8J8GBM3), cobM (HR057_02770, A0A8J8GBX5), cbiE (HR057_02760, A0A8J8GC42), HR057_01765 (A0A8J8GC70), cbiM (HR057_02715, A0A8J8GE20), cobI (HR057_02765, A0A8J8GF63), cobD (HR057_01745, A0A8J8KAB8), cobK (HR057_02745, A0A8J8KAD5), cobJ (HR057_02735, A0A8J8KAJ6), HR057_02750 (A0A8J8KDH4)
